L-lysine biosynthesis via DAP pathway in Campylobacter novaezeelandiae

Class: Amino-acid biosynthesis. Proteins placed by automatic annotation (unreviewed entries).

Sub-pathway: (S)-tetrahydrodipicolinate from L-aspartate
Step 1 of 4: aspartate kinase (EC 2.7.2.4). Genes: DU473_07190 (A0A4Q9JUL2)
  L-aspartate + ATP = 4-phospho-L-aspartate + ADP [RHEA:23776]
Step 2 of 4: aspartate-semialdehyde dehydrogenase (EC 1.2.1.11). Genes: asd (DU473_00295, A0A4Q9JVT0)
  L-aspartate 4-semialdehyde + phosphate + NADP(+) = 4-phospho-L-aspartate + NADPH + H(+) [RHEA:24284]
Step 3 of 4: 4-hydroxy-tetrahydrodipicolinate synthase (EC 4.3.3.7). Genes: dapA (DU473_00725, A0A4Q9JW08)
  L-aspartate 4-semialdehyde + pyruvate = (2S,4S)-4-hydroxy-2,3,4,5-tetrahydrodipicolinate + H2O + H(+) [RHEA:34171]
Step 4 of 4: 4-hydroxy-tetrahydrodipicolinate reductase (EC 1.17.1.8). Genes: dapB (DU473_01230, A0A4Q9JXM4)
  (S)-2,3,4,5-tetrahydrodipicolinate + NADP(+) + H2O = (2S,4S)-4-hydroxy-2,3,4,5-tetrahydrodipicolinate + NADPH + H(+) [RHEA:35331]
  (S)-2,3,4,5-tetrahydrodipicolinate + NAD(+) + H2O = (2S,4S)-4-hydroxy-2,3,4,5-tetrahydrodipicolinate + NADH + H(+) [RHEA:35323]

Sub-pathway: LL-2,6-diaminopimelate from (S)-tetrahydrodipicolinate (succinylase route)
Step 3 of 3: succinyl-diaminopimelate desuccinylase (EC 3.5.1.18). Genes: dapE (DU473_04840, A0A4Q9JUK9)
  N-succinyl-(2S,6S)-2,6-diaminopimelate + H2O = (2S,6S)-2,6-diaminopimelate + succinate [RHEA:22608]

Sub-pathway: DL-2,6-diaminopimelate from LL-2,6-diaminopimelate
Step 1 of 1: diaminopimelate epimerase (EC 5.1.1.7). Genes: dapF (DU473_03975, A0A4Q9JV42)
  (2S,6S)-2,6-diaminopimelate = meso-2,6-diaminopimelate [RHEA:15393]

Sub-pathway: L-lysine from DL-2,6-diaminopimelate
Step 1 of 1: diaminopimelate decarboxylase (EC 4.1.1.20). Genes: lysA (DU473_02710, A0A4Q9JV30)
  meso-2,6-diaminopimelate + H(+) = L-lysine + CO2 [RHEA:15101]

Not placed at a step:
Other members. Genes: DU473_03925 (A0A4Q9JUC0)
